Organism: Tetracentron sinense. Proteins placed by automatic annotation (unreviewed entries).

Member: ribonucleoside-diphosphate reductase (EC 1.17.4.1). Genes: HHK36_030567 (A0A834Y9T6), HHK36_009336 (A0A834ZIR4)
  a 2'-deoxyribonucleoside 5'-diphosphate + [thioredoxin]-disulfide + H2O = a ribonucleoside 5'-diphosphate + [thioredoxin]-dithiol [RHEA:23252]
Other members. Genes: HHK36_004164 (A0A834ZZV6)

Pathway: DNA replication (genetic information processing) in Tetracentron sinense.
